Organism: Brassica rapa
Source: MapMan bin assignment (PLAZA 5.0)

Subgroup 1 (2):
BraA03t11736Z, BraA04t18857Z

MapMan bin: Protein homeostasis > ubiquitin-proteasome system > ubiquitin-fold protein conjugation > URM conjugation
Identifier: 19.2.2.7
Parent bin: Protein homeostasis > ubiquitin-proteasome system > ubiquitin-fold protein conjugation
Child terms with annotated genes: Protein homeostasis > ubiquitin-proteasome system > ubiquitin-fold protein conjugation > URM conjugation > ubiquitin-fold protein (URM1) (2)
